Toluene degradation - Crocosphaera subtropica
KEGG pathway cyt00623
Organism: Crocosphaera subtropica (Prokaryotes > Bacteria > Cyanobacteriota > Crocosphaera)
The steps and any description are KEGG's general ones. This genome's genes are matched to them by orthology.
Class: Metabolism > Xenobiotics biodegradation and metabolism

Reactions:
3-Chloro-2-methyldienelactone => 3-Chloro-2-methylmaleylacetate. 3-Chloro-2-methyldienelactone + H2O <=> 3-Chloro-2-methylmaleylacetate (R09220, EC 3.1.1.45). Catalysed by carboxymethylenebutenolidase: cce_1445, clcD (cce_3136).
2-Chloro-5-methyl-cis-dienelactone => 2-Chloro-5-methylmaleylacetate. 2-Chloro-5-methyl-cis-dienelactone + H2O <=> 2-Chloro-5-methylmaleylacetate (R09222, EC 3.1.1.45). Catalysed by carboxymethylenebutenolidase: cce_1445, clcD.
